One subsystem of EMBL GEMs Nocardia pseudobrasiliensis NBRC 108224, a genome-scale metabolic model of Nocardia pseudobrasiliensis NBRC 108224: 24 reactions and 40 genes.
The model file names no subsystems; reactions are grouped by the subsystem or pathway that their identifiers have in BiGG, VMH, KEGG or MetaCyc, so a group may be only a fragment of its pathway.

1. Alcohol dehydrogenase (ethanol, NADP), EC 1.1.1.1, 1.1.1.184, 1.1.1.2
   Ethanol + NADP+ <-> Acetaldehyde + H+ + NADPH  (cytosol)
   Genes: WP_067993126.1 or WP_067999670.1

2. Enolase, EC 4.2.1.11
   D-Glycerate 2-phosphate <-> H2O + Phosphoenolpyruvate  (cytosol)
   Genes: WP_067994520.1

3. Pyruvate kinase, EC 2.7.1.40
   ADP + H+ + Phosphoenolpyruvate -> ATP + Pyruvate  (cytosol)
   Genes: WP_068000952.1 or WP_082875732.1

4. L-lactate dehydrogenase, EC 1.1.1.27
   L-Lactate + NAD+ <-> H+ + NADH + Pyruvate  (cytosol)
   Genes: WP_082876053.1

5. Pyruvate dehydrogenase, EC 2.3.1.12
   CoA + NAD+ + Pyruvate -> Acetyl-CoA + CO2 + NADH  (cytosol)
   Genes: (WP_067997407.1 and WP_067998793.1 and WP_082876092.1) or (WP_067998710.1 and WP_067999791.1 and WP_068007260.1)

6. Phosphoenolpyruvate synthase, EC 2.7.9.2
   ATP + H2O + Pyruvate -> AMP + 2 H+ + Phosphoenolpyruvate + Phosphate  (cytosol)
   Genes: WP_067992687.1 or WP_067993715.1

7. Glycine-cleavage complex, EC 1.8.1.4
   NAD+ + Dihydrolipolprotein -> H+ + NADH + Lipoylprotein  (cytosol)
   Genes: WP_067998793.1

8. PEPCK re, EC 4.1.1.32
   GTP + Oxaloacetate -> CO2 + GDP + Phosphoenolpyruvate  (cytosol)
   Genes: WP_068002340.1

9. Phosphoglycerate mutase, EC 5.4.2.12
   D-Glycerate 2-phosphate <-> 3-Phospho-D-glycerate  (cytosol)
   Genes: WP_067991708.1 or WP_067998902.1 or WP_067999607.1 or WP_068007384.1

10. Phosphoglycerate kinase, EC 2.7.2.3
   3-Phospho-D-glycerate + ATP <-> 3-Phospho-D-glyceroyl phosphate + ADP  (cytosol)
   Genes: WP_068000329.1

11. Glyceraldehyde-3-phosphate dehydrogenase, EC 1.2.1.59
   Glyceraldehyde 3-phosphate + NAD+ + Phosphate <-> 3-Phospho-D-glyceroyl phosphate + H+ + NADH  (cytosol)
   Genes: WP_068000333.1

12. Fructose 6-phosphate aldolase, EC 4.1.2
   D-Fructose 6-phosphate <-> Dihydroxyacetone + Glyceraldehyde 3-phosphate  (cytosol)

13. Fructose-bisphosphate aldolase, EC 4.1.2.13
   D-Fructose 1,6-bisphosphate <-> Dihydroxyacetone phosphate + Glyceraldehyde 3-phosphate  (cytosol)
   Genes: WP_067999749.1 or WP_068008461.1

14. Triose-phosphate isomerase, EC 5.3.1.1
   Dihydroxyacetone phosphate <-> Glyceraldehyde 3-phosphate  (cytosol)
   Genes: WP_068000325.1

15. Fructose-bisphosphatase, EC 3.1.3.11
   D-Fructose 1,6-bisphosphate + H2O -> D-Fructose 6-phosphate + Phosphate  (cytosol)
   Genes: WP_062512594.1 or WP_067990726.1 or WP_068004960.1

16. Phosphofructokinase, EC 2.7.1.11
   ATP + D-Fructose 6-phosphate -> ADP + D-Fructose 1,6-bisphosphate + H+  (cytosol)
   Genes: WP_067991606.1 and WP_082875589.1

17. Glucose-6-phosphate isomerase, EC 5.3.1.9
   D-Glucose 6-phosphate <-> D-Fructose 6-phosphate  (cytosol)
   Genes: WP_067994139.1

18. Glucose-6-phosphate phosphatase, EC 3.1.3.9
   D-Glucose 6-phosphate + H2O -> D-Glucose + Phosphate  (cytosol)
   Genes: WP_068008615.1 or WP_082875956.1

19. Hexokinase (D-glucose:ATP), EC 2.7.1.2
   ATP + D-Glucose -> ADP + D-Glucose 6-phosphate + H+  (cytosol)
   Genes: WP_067999613.1 or WP_082876017.1 or WP_082876433.1

20. 1,4-alpha-glucan branching enzyme (glycogen -> bglycogen), EC 2.4.1.18
   Glycogen -> Branching glycogen  (cytosol)
   Genes: WP_082876384.1

21. Glycogen debranching enzyme (bglycogen -> glycogen), EC 2.4.1.18
   Branching glycogen -> Glycogen  (cytosol)
   Genes: WP_067995691.1

22. Glycogen phosphorylase
   Glycogen + Phosphate -> D-Glucose 1-phosphate  (cytosol)
   Genes: WP_068005692.1 or WP_082876384.1

23. Glucose-1-phosphate adenylyltransferase, EC 2.7.7.27
   ATP + D-Glucose 1-phosphate + H+ -> ADPglucose + Diphosphate  (cytosol)
   Genes: WP_067995814.1 or WP_068001761.1

24. Glycogen synthase (ADPGlc), EC 2.4.1.21
   ADPglucose -> ADP + Glycogen + H+  (cytosol)

Subsystem: Glycolysis / Gluconeogenesis